Phenylalanine metabolism - Micromonospora cynarisoli HUAS LYJ1
KEGG pathway mcyn00360
Organism: Micromonospora cynarisoli HUAS LYJ1
Projected from a reference pathway through KEGG orthologs, so not all of it need apply to this organism.
Only part of this genome's gene assignments is listed here.
Class: Metabolism > Amino acid metabolism

Reactions:
* Phenylacetyl-CoA => 2-(1,2-Epoxy-1,2-dihydrophenyl)acetyl-CoA. Phenylacetyl-CoA + Oxygen + NADPH + H+ <=> 2-(1,2-Epoxy-1,2-dihydrophenyl)acetyl-CoA + H2O + NADP+ (R09838, EC 1.14.13.149). Catalysed by ring-1,2-phenylacetyl-CoA epoxidase subunit PaaD: paaD (Q2K16_22730).
